Vitamin B12 metabolism in Bacteroides ovatus ERR1204053
Subsystem of AGORA2 Bacteroides ovatus ERR1204053, a genome-scale metabolic model of Bacteroides ovatus ERR1204053, version 2.01. It holds 10 reactions and 4 genes.

reaction | equation | compartment | EC | gene rule | PMID
Cobinamide adenyltransferase | ATP + Cobinamide + proton <=> Adenosyl cobinamide + triphosphate(5-) | cytosol | 2.5.1.17 | - | -
Adenosyl cobinamide kinase | Adenosyl cobinamide + ATP => Adenosyl cobinamide phosphate + ADP + proton | cytosol | 2.7.1.156 | ERR1204053.contigs.RAST.CDS.3630 or ERR1204053.contigs.RAST.CDS.3631 | -
Adenosyl cobinamide phosphate guanyltransferase | Adenosyl cobinamide phosphate + GTP + proton => Adenosine-GDP-cobinamide + Diphosphate | cytosol | 2.7.1.156 | ERR1204053.contigs.RAST.CDS.3631 or ERR1204053.contigs.RAST.CDS.3630 | -
Adenosylcobalamin 5-phosphate synthase | Adenosine-GDP-cobinamide + N1-(alpha-D-ribosyl)-5,6-dimethylbenzimidazole => Adenosylcobalamin + GMP + proton | cytosol | 3.1.3.73 | ERR1204053.contigs.RAST.CDS.3628 | -
Adenosyl cobinamide kinase (GTP) | Adenosyl cobinamide + GTP => Adenosyl cobinamide phosphate + GDP + proton | cytosol | 2.7.1.156 | ERR1204053.contigs.RAST.CDS.3630 or ERR1204053.contigs.RAST.CDS.3631 | -
Oxygen Independent coproporphyrinogen-III oxidase | 2 S-Adenosyl-L-methionine + Coproporphyrinogen III => 2 Carbon dioxide + 2 5-Deoxyadenosine + 2 L-methionine + Protoporphyrinogen IX | cytosol | 1.3.99.22 | - | -
alpha-ribazole 5-phosphate phosphatase | N1-(5-Phospho-alpha-D-ribosyl)-5,6-dimethylbenzimidazole + Water => hydrogenphosphate + N1-(alpha-D-ribosyl)-5,6-dimethylbenzimidazole | cytosol | 3.1.3.- | ERR1204053.contigs.RAST.CDS.3627 | -
uroporphyrinogen methyltransferase | 2 S-Adenosyl-L-methionine + Uroporphyrinogen III => 2 S-Adenosyl-L-homocysteine + dihydrosirohydrochlorin + proton | cytosol | 2.1.1.107 | - | -
sirohydrochlorin dehydrogenase (NAD) | dihydrosirohydrochlorin + Nicotinamide adenine dinucleotide => proton + Nicotinamide adenine dinucleotide - reduced + sirohydrochlorin | cytosol | 1.3.1.76, 2.1.1.107 | - | -
sirohydrochlorin ferrochelatase | Fe2+ + sirohydrochlorin => 3 proton + Siroheme | cytosol | 2.1.1.107, 1.3.1.76, 4.99.1.4 | - | -